Organism: Pseudarthrobacter equi. Proteins placed by automatic annotation (unreviewed entries).

Sub-pathway: UDP-N-acetyl-alpha-D-glucosamine from N-acetyl-alpha-D-glucosamine 1-phosphate
Step 1 of 1: UDP-N-acetylglucosamine diphosphorylase (EC 2.7.7.23); glucosamine-1-phosphate N-acetyltransferase (EC 2.3.1.157). Genes: glmU (SAMN04489743_1605, A0A1H1XC03)
  N-acetyl-alpha-D-glucosamine 1-phosphate + UTP + H(+) = UDP-N-acetyl-alpha-D-glucosamine + diphosphate [RHEA:13509]
  alpha-D-glucosamine 1-phosphate + acetyl-CoA = N-acetyl-alpha-D-glucosamine 1-phosphate + CoA + H(+) [RHEA:13725]

Pathway: UDP-N-acetyl-alpha-D-glucosamine biosynthesis (nucleotide-sugar biosynthesis) in Pseudarthrobacter equi.
